# Vancomycin resistance - Polymorphobacter sp. PAMC 29334
KEGG pathway poq01502
Organism: Polymorphobacter sp. PAMC 29334 (Prokaryotes > Bacteria > Alphaproteobacteria > Polymorphobacter)
Projected from a reference pathway through KEGG orthologs, so not all of it need apply to this organism.
Only part of this genome's gene assignments is listed here.
Class: Human Diseases > Drug resistance: antimicrobial

[Genes]
mraY (KZX46_20650): phospho-N-acetylmuramoyl-pentapeptide-transferase [K01000; EC 2.7.8.13]
alr (KZX46_08350): alanine racemase [K01775; EC 5.1.1.1]
KZX46_20620: D-alanine-D-alanine ligase [K01921; EC 6.3.2.4]
murF (KZX46_20655): UDP-N-acetylmuramoyl-tripeptide--D-alanyl-D-alanine ligase [K01929; EC 6.3.2.10]
KZX46_20635: UDP-N-acetylglucosamine--N-acetylmuramyl-(pentapeptide) pyrophosphoryl-undecaprenol N-acetylglucosamine transferase [K02563; EC 2.4.1.227]
KZX46_11425: D-alanyl-D-alanine carboxypeptidase family protein [K07260; EC 3.4.17.14]
